Organism: Francisella uliginis. Proteins placed by automatic annotation (unreviewed entries).

Sub-pathway: GDP-alpha-D-mannose from alpha-D-mannose 1-phosphate (GTP route)
Step 1 of 1: mannose-1-phosphate guanylyltransferase (EC 2.7.7.13). Genes: F7310_02810 (A0A1L4BR71)
  alpha-D-mannose 1-phosphate + GTP + H(+) = GDP-alpha-D-mannose + diphosphate [RHEA:15229]

Pathway: GDP-alpha-D-mannose biosynthesis (nucleotide-sugar biosynthesis) in Francisella uliginis.
